Riboflavin/FAD biosynthesis in Arachidicoccus soli KIS59-12

Genome GCF_003600625.1 (Bacteroidota); 7 of 12 orthologous groups present.

- ribA, GTP cyclohydrolase II (COG0807; EC 3.5.4.25): D6B99_RS05070 (WP_119985724.1, 399 aa)
  GTP + 4 H2O = 2,5-diamino-6-hydroxy-4-(5-phosphoribosylamino)-pyrimidine + formate + 2 phosphate + 3 H(+)
- RibD1, Diaminohydroxyphosphoribosylaminopyrimidine deaminase (COG0117; EC 3.5.4.26): D6B99_RS04260 (WP_119985437.1, 352 aa)
  2,5-diamino-6-hydroxy-4-(5-phosphoribosylamino)-pyrimidine + H2O + H(+) = 5-amino-6-(5-phospho-D-ribosylamino)uracil + NH4(+)
- RibD2, 5-amino-6-(5-phosphoribosylamino)uracil reductase (COG1985; EC 1.1.1.193): D6B99_RS04260 (WP_119985437.1, 352 aa)
  5-amino-6-(5-phospho-D-ribitylamino)uracil + NADP(+) = 5-amino-6-(5-phospho-D-ribosylamino)uracil + NADPH + H(+)
- RibB, 3,4-dihydroxy-2-butanone 4-phosphate synthase (COG0108; EC 4.1.99.12): D6B99_RS05070 (WP_119985724.1, 399 aa)
  D-ribulose 5-phosphate = (2S)-2-hydroxy-3-oxobutyl phosphate + formate + H(+)
- RibE, 6,7-dimethyl-8-ribityllumazine synthase (COG0054; EC 2.5.1.78): D6B99_RS04575 (WP_119985548.1, 160 aa)
  (2S)-2-hydroxy-3-oxobutyl phosphate + 5-amino-6-(D-ribitylamino)uracil = 6,7-dimethyl-8-(1-D-ribityl)lumazine + phosphate + 2 H2O + H(+)
- RibC, Riboflavin synthase (COG0307; EC 2.5.1.9): D6B99_RS11030 (WP_119988231.1, 195 aa)
  2 6,7-dimethyl-8-(1-D-ribityl)lumazine + H(+) = 5-amino-6-(D-ribitylamino)uracil + riboflavin
- RibF1, FAD synthase (COG0196; EC 2.7.7.2): D6B99_RS02270 (WP_119984682.1, 310 aa)
  FMN + ATP + H(+) = FAD + diphosphate
Not found in this genome: gch3 (COG2429), ArfB (COG1402), RibCA (COG1731), RifK (COG1339), RibL (COG0615)
